Organism: Fusarium anthophilum. Proteins placed by automatic annotation (unreviewed entries).

Sub-pathway: sulfite from sulfate
Step 1 of 3: sulfate adenylyltransferase (EC 2.7.7.4); adenylyl-sulfate kinase (EC 2.7.1.25). Genes: MET3 (FANTH_1140, A0A8H5EBD9)
  sulfate + ATP + H(+) = adenosine 5'-phosphosulfate + diphosphate [RHEA:18133]
  adenosine 5'-phosphosulfate + ATP = 3'-phosphoadenylyl sulfate + ADP + H(+) [RHEA:24152]
Step 2 of 3: adenylyl-sulfate kinase (EC 2.7.1.25). Genes: FANTH_11887 (A0A8H4YVF1)
  adenosine 5'-phosphosulfate + ATP = 3'-phosphoadenylyl sulfate + ADP + H(+) [RHEA:24152]

Pathway: hydrogen sulfide biosynthesis (sulfur metabolism) in Fusarium anthophilum.
